L-isoleucine biosynthesis in Hymenobacter lapidarius

Class: Amino-acid biosynthesis. Proteins placed by automatic annotation (unreviewed entries).

Sub-pathway: L-isoleucine from 2-oxobutanoate
Step 4 of 4: branched-chain-amino-acid transaminase (EC 2.6.1.42). Genes: BEN47_08570 (A0A1G1TD31)
  L-valine + 2-oxoglutarate = 3-methyl-2-oxobutanoate + L-glutamate [RHEA:24813]
  L-isoleucine + 2-oxoglutarate = (S)-3-methyl-2-oxopentanoate + L-glutamate [RHEA:24801]
  L-leucine + 2-oxoglutarate = 4-methyl-2-oxopentanoate + L-glutamate [RHEA:18321]
